Cell cycle organisation > cytokinesis > preprophase microtubule organization > TON1-TRM-PP2A (TTP) preprophase band formation complex > component TON1
Prasinoderma coloniale, MapMan bin assignment (PLAZA 5.0)

Identifier: 13.4.1.2.1
Parent bin: Cell cycle organisation > cytokinesis > preprophase microtubule organization > TON1-TRM-PP2A (TTP) preprophase band formation complex

Genes assigned to this bin (1):
- PRCOL_00000040
